Organism: Digitaria exilis
Source: MapMan bin assignment (PLAZA 5.0)

Genes assigned to this bin (2):
- Dexi6A01G0009040
- Dexi6B01G0007780

MapMan bin: Lipid metabolism > fatty acid biosynthesis > mitochondrial fatty acid synthase (mtFAS) system > phosphopantetheinyl transferase (mtPPT)
Identifier: 5.1.5.2
Parent bin: Lipid metabolism > fatty acid biosynthesis > mitochondrial fatty acid synthase (mtFAS) system
